Organism: Colletotrichum sidae. Proteins placed by automatic annotation (unreviewed entries).

Member: deoxyhypusine monooxygenase (EC 1.14.99.29). Genes: LIA1 (C8034_v009683, A0A4R8TMA7)
  [eIF5A protein]-deoxyhypusine + AH2 + O2 = [eIF5A protein]-hypusine + A + H2O [RHEA:14101]

Pathway: eIF5A hypusination (protein modification) in Colletotrichum sidae.
